AMP biosynthesis via salvage pathway in Nocardia puris

Class: Purine metabolism. Proteins placed by automatic annotation (unreviewed entries).

Sub-pathway: AMP from ADP
Step 1 of 1: adenylate kinase (EC 2.7.4.3). Genes: adk (DFR74_108162, A0A366DFS5)
  AMP + ATP = 2 ADP [RHEA:12973]

Sub-pathway: AMP from adenine
Step 1 of 1: adenine phosphoribosyltransferase (EC 2.4.2.7). Genes: apt (DFR74_101315, A0A366E470)
  AMP + diphosphate = 5-phospho-alpha-D-ribose 1-diphosphate + adenine [RHEA:16609]
